A KEGG organism pathway
Organism: Geobacillus subterraneus (Prokaryotes > Bacteria > Bacilli > Geobacillus)
The steps and any description are KEGG's general ones. This genome's genes are matched to them by orthology.

[Reactions]
- Cyclohexane-1-carboxylate => trans-4-Hydroxycyclohexanecarboxylate. Cyclohexane-1-carboxylate + 2 Reduced ferredoxin + Oxygen + 2 H+ <=> trans-4-Hydroxycyclohexanecarboxylate + 2 Oxidized ferredoxin + H2O (R13327, EC 1.14.15.40). Catalysed by ferredoxin, 2Fe-2S: GS3922_11840.
- Catechol => 2-Hydroxymuconate semialdehyde. Catechol + Oxygen <=> 2-Hydroxymuconate semialdehyde (R00816, EC 1.13.11.2). Catalysed by catechol 2,3-dioxygenase: GS3922_14760.
- 2-Hydroxymuconate <=> gamma-Oxalocrotonate (R03966, EC 5.3.2.6). Catalysed by 4-oxalocrotonate tautomerase: GS3922_16225.
- 3-Oxoadipyl-CoA => Succinyl-CoA + Acetyl-CoA. Succinyl-CoA + Acetyl-CoA <=> CoA + 3-Oxoadipyl-CoA (R00829, EC 2.3.1.16). Catalysed by acetyl-CoA acyltransferase: GS3922_01160, GS3922_02365, GS3922_09910.
- 3-Hydroxypimeloyl-CoA => 3-Oxopimeloyl-CoA. 3-Hydroxypimeloyl-CoA + NAD+ <=> 3-Oxopimeloyl-CoA + NADH + H+ (R05305, EC 1.1.1.35). Catalysed by 3-hydroxyacyl-CoA dehydrogenase: GS3922_01155.
- 3-Oxopimeloyl-CoA => Glutaryl-CoA. 3-Oxopimeloyl-CoA + CoA <=> Glutaryl-CoA + Acetyl-CoA (R05586, EC 2.3.1.16). Catalysed by acetyl-CoA acyltransferase: GS3922_01160, GS3922_02365, GS3922_09910.
- Crotonoyl-CoA => (S)-3-Hydroxybutanoyl-CoA. (S)-3-Hydroxybutanoyl-CoA <=> Crotonoyl-CoA + H2O (R03026, EC 4.2.1.17). Catalysed by enoyl-CoA hydratase: GS3922_02765.
- (S)-3-Hydroxybutanoyl-CoA => Acetoacetyl-CoA. (S)-3-Hydroxybutanoyl-CoA + NADP+ <=> Acetoacetyl-CoA + NADPH + H+ (R01976, EC 1.1.1.157). Catalysed by 3-hydroxybutyryl-CoA dehydrogenase: GS3922_06535, GS3922_09260, GS3922_09915, GS3922_16295.
- Acetoacetyl-CoA => Acetyl-CoA. 2 Acetyl-CoA <=> CoA + Acetoacetyl-CoA (R00238, EC 2.3.1.16, 2.3.1.9). Catalysed by acetyl-CoA C-acetyltransferase: GS3922_06765, GS3922_08295, GS3922_16290; acetyl-CoA acyltransferase: GS3922_01160, GS3922_02365, GS3922_09910.
- Glutaryl-CoA => Glutaconyl-1-CoA. Glutaryl-CoA + Acceptor <=> Glutaconyl-1-CoA + Reduced acceptor (R05579, EC 1.3.99.32). Catalysed by glutaryl-CoA dehydrogenase (non-decarboxylating): GS3922_13450.
- 3-Sulfocatechol => 2-Hydroxymuconate. 3-Sulfocatechol + Oxygen + H2O <=> 2-Hydroxymuconate + Sulfite (R07795, EC 1.13.11.2). Catalysed by catechol 2,3-dioxygenase: GS3922_14760.

The pathway described above: Benzoate degradation - Geobacillus subterraneus
KEGG pathway gsr00362
Class: Metabolism > Xenobiotics biodegradation and metabolism
